One subsystem of EMBL GEMs Syntrophobotulus glycolicus DSM 8271, a genome-scale metabolic model of Syntrophobotulus glycolicus DSM 8271: 14 reactions and 13 genes.
The model file names no subsystems; reactions are grouped by the subsystem or pathway that their identifiers have in BiGG, VMH, KEGG or MetaCyc, so a group may be only a fragment of its pathway.

1. 2-aceto-2-hydroxybutanoate synthase, EC 2.2.1.6
   2-Oxobutanoate + H+ + Pyruvate => (S)-2-Aceto-2-hydroxybutanoate + CO2  (cytosol)
   Genes: (WP_013623930.1 and WP_013625314.1) or (WP_013625269.1 and WP_013625270.1) or (WP_013625269.1 and WP_013625314.1)

2. Ketol-acid reductoisomerase (2-Acetolactate), EC 1.1.1.86
   (S)-2-Aceto-2-hydroxybutanoate + H+ + NADPH <=> (R)-2,3-Dihydroxy-3-methylpentanoate + NADP+  (cytosol)
   Genes: WP_013625312.1

3. Dihydroxy-acid dehydratase (2,3-dihydroxy-3-methylpentanoate), EC 4.2.1.9
   (R)-2,3-Dihydroxy-3-methylpentanoate => (S)-3-Methyl-2-oxopentanoate + H2O  (cytosol)
   Genes: WP_013625315.1

4. Isoleucine transaminase, EC 2.6.1.42
   2-Oxoglutarate + L-Isoleucine <=> (S)-3-Methyl-2-oxopentanoate + L-Glutamate  (cytosol)
   Genes: WP_013625316.1

5. Leucine transaminase, EC 2.6.1.67
   2-Oxoglutarate + L-Leucine <=> 4-Methyl-2-oxopentanoate + L-Glutamate  (cytosol)
   Genes: WP_013625316.1

6. Valine transaminase, EC 2.6.1.6
   2-Oxoglutarate + L-Valine <=> 3-Methyl-2-oxobutanoate + L-Glutamate  (cytosol)
   Genes: WP_013625316.1

7. 2-isopropylmalate synthase, EC 2.3.3.13
   3-Methyl-2-oxobutanoate + Acetyl-CoA + H2O => 3-Carboxy-3-hydroxy-4-methylpentanoate + CoA + H+  (cytosol)
   Genes: WP_013625311.1 or WP_013625326.1 or WP_013625625.1

8. 2-isopropylmalate hydratase, EC 4.2.1.33
   2-Isopropylmaleate + H2O <=> 3-Carboxy-3-hydroxy-4-methylpentanoate  (cytosol)
   Genes: WP_013625309.1 and WP_013625310.1

9. Acetolactate synthase, EC 2.2.1.6
   H+ + 2 Pyruvate => (S)-2-Acetolactate + CO2  (cytosol)
   Genes: (WP_013623930.1 and WP_013625314.1) or (WP_013625269.1 and WP_013625270.1) or (WP_013625269.1 and WP_013625314.1)

10. Ketol-acid reductoisomerase (2,3-dihydroxy-3-methylbutanoate), EC 1.1.1.86
   (R)-2,3-Dihydroxy-3-methylbutanoate + NADP+ <=> (S)-2-Acetolactate + H+ + NADPH  (cytosol)
   Genes: WP_013625312.1

11. Dihydroxy-acid dehydratase (2,3-dihydroxy-3-methylbutanoate), EC 4.2.1.9
   (R)-2,3-Dihydroxy-3-methylbutanoate => 3-Methyl-2-oxobutanoate + H2O  (cytosol)
   Genes: WP_013625315.1

12. 3-isopropylmalate dehydrogenase, EC 1.1.1.85
   3-Carboxy-2-hydroxy-4-methylpentanoate + NAD+ => 3-Carboxy-4-methyl-2-oxopentanoate + H+ + NADH  (cytosol)
   Genes: WP_013625308.1

13. 2-Oxo-4-methyl-3-carboxypentanoate decarboxylation, EC 1.1.1.85
   3-Carboxy-4-methyl-2-oxopentanoate + H+ => 4-Methyl-2-oxopentanoate + CO2  (cytosol)
   Genes: none (spontaneous)

14. 3-isopropylmalate dehydratase, EC 4.2.1.33
   3-Carboxy-2-hydroxy-4-methylpentanoate <=> 2-Isopropylmaleate + H2O  (cytosol)
   Genes: WP_013625309.1 and WP_013625310.1

Subsystem: Valine, leucine, and isoleucine metabolism